Propanoate degradation in Actinomadura macrotermitis

Class: Organic acid metabolism. Proteins placed by automatic annotation (unreviewed entries).

Member: aconitate hydratase (EC 4.2.1.3). Genes: acnA (ACRB68_60940, A0A7K0C4E8)
  citrate = D-threo-isocitrate [RHEA:10336]
Member: 3-isopropylmalate dehydratase (EC 4.2.1.33). Genes: leuC_1 (ACRB68_11430, A0A7K0BPL1)
  (2R,3S)-3-isopropylmalate = (2S)-2-isopropylmalate [RHEA:32287]
